Lipid and atherosclerosis - Camelus ferus (Wild Bactrian camel)
KEGG pathway cfr05417
Organism: Camelus ferus (Wild Bactrian camel) (Eukaryotes > Animals > Mammals > Artiodactyla)
The steps and any description are KEGG's general ones. This genome's genes are matched to them by orthology.
Class: Human Diseases > Cardiovascular disease

Atherosclerosis is a chronic inflammatory disease marked by a narrowing of the arteries from lipid-rich plaques present within the walls of arterial blood vessels. It represents the root cause of the majority of cardiovascular diseases (CVDs) and their complications, including conditions such as coronary artery disease, myocardial infarction and stroke.  An elevated level of low density lipoprotein (LDL) cholesterol constitutes a major risk factor for genesis of atherosclerosis. LDL can accumulate within the blood vessel wall and undergo modification by oxidation. Oxidized LDL (oxLDL) leads to endothelial dysfunction leading to expression of adhesion molecules and recruitment of monocyte in subendothelial space. The monocytes proliferate, differentiate into macrophages, and take up the lipoproteins, forming cholesterol-engorged "foam cells." With the time, the foam cells die, leaving a 'necrotic core' of crystalline cholesterol and cell debris. Smooth muscle cells proliferate and migrate into the region, laying down a protective cap over the lesion. Lectin-like oxidized low-density lipoprotein receptor-1 (LOX-1), which mediates the recognition and internalization of oxLDL, is involved in all of these events critical in the pathogenesis of atherosclerosis.

## Interactions and regulation (reference wiring, genes placed by orthology)
Key: -> activation, -| inhibition, => induced expression, =| repressed expression, --- binding, -+- dissociation, ..> indirect effect, -/- lost interaction, ... state change.
[Protein]-N(epsilon)-(carboxymethyl)lysine/[Protein]-N(epsilon)-(carboxyethyl)lysine/[Protein]-pyrraline -> OLR1; AGER
AGER -> Hydrogen peroxide/Superoxide (indirect effect)
AGER -> the complex of RAC1 + NOX1/CYBB + 102509853 [CYBA] + NCF1 + NCF2 + NCF4 (indirect effect)
the complex of RAC1 + NOX1/CYBB + 102509853 [CYBA] + NCF1 + NCF2 + NCF4 -> Hydrogen peroxide/Superoxide
Hydrogen peroxide/Superoxide -> SRC (indirect effect)
SRC -> RAC1; CDC42; HRAS/KRAS/NRAS
SRC -> JAK2 (indirect effect)
JAK2 -> STAT3 (phosphorylation)
HRAS/KRAS/NRAS -> MAPK1/MAPK3; MAPK14 group (MAPK14, MAPK13, MAPK12, MAPK11)
MAPK14 group -> NFKB1/RELA (indirect effect)
NFKB1/RELA =| NOS3; BCL2
NFKB1/RELA -> SELE; SELP; ICAM1; VCAM1; 102515788 [CCL2]; CXCL8; MMP1/MMP3/MMP9; FAS; IL1B; IL6; TNF
MAPK1/MAPK3 -> NFKB1/RELA (indirect effect)
CDC42 -> MAP2K4/MAP2K7; MAP2K3/MAP2K6
MAP2K3/MAP2K6 -> MAPK14 group (phosphorylation)
MAP2K4/MAP2K7 -> MAPK8/MAPK10/MAPK9 (phosphorylation)
MAPK8/MAPK10/MAPK9 -> FOS/JUN (phosphorylation)
FOS/JUN => 102515788 [CCL2]; ICAM1; CXCL8
RAC1 -> MAP2K4/MAP2K7; MAP2K3/MAP2K6
OLR1 -> ROCK2
OLR1 --- ARHGEF1
OLR1 -> MAPK8/MAPK10/MAPK9; PRKCA; the complex of RAC1 + NOX1/CYBB + 102509853 [CYBA] + NCF1 + NCF2 + NCF4 (indirect effect)
ARHGEF1 -> MMP1; RHOA
MMP1 -> RHOA
RHOA -> ROCK2
ROCK2 -| NOS3 (phosphorylation)
PRKCA -> POU2F1/POU2F2/POU2F3 (indirect effect)
POU2F1/POU2F2/POU2F3 => OLR1; CD40; CD40LG
POU2F1/POU2F2/POU2F3 =| 102518111 [CYP1A1] group (102518111 [CYP1A1], 102509190 [CYP2J], 102509309 [CYP2J], 102511878 [CYP2J], 102518893 [CYP2J], 102522750 [CYP2J])
MAPK8/MAPK10/MAPK9 -| SOD2 (indirect effect)
PIK3CD group (PIK3CD, PIK3CB, PIK3CA, PIK3R2, PIK3R1, 102505690 [PIK3R1_2_3]) -> Phosphatidylinositol-3,4,5-trisphosphate
Phosphatidylinositol-3,4,5-trisphosphate -> AKT2 group (AKT2, AKT3, AKT1, 102519101 [AKT])
AKT2 group -> BCL2L1; BCL2
AKT2 group -> NOS3 (phosphorylation)
AKT2 group -| 102512073 [BAX]; BAD (phosphorylation)
HSPD1 group (HSPD1, HSPA6, HSPA1L, HSPA8, HSPA2, HSPA4, HSP90AA1, HSP90AB1, HSP90B1, 102517682 [HSPA1_6_8], 116658237 [HSPA1_6_8]) -> TLR2
TLR2 -> the complex of MYD88 + TIRAP
NCF1 -> Hydrogen peroxide/Superoxide (indirect effect)
LBP/106730101 [LBP] --- CD14
CD14 -> TLR4
TLR4 -> the complex of MYD88 + TIRAP; TICAM2
TICAM2 -> TICAM1
TICAM1 -> the complex of TRAF3 + MIB1/MIB2
the complex of TRAF3 + MIB1/MIB2 -> TANK
TANK -> the complex of TBK1 + IKBKE
the complex of TBK1 + IKBKE -> IRF7; IRF3 (phosphorylation)
IRF7 => IFNB1 group (IFNB1, 102512333 [IFNA], 102513056 [IFNA], 102513158 [IFNA], 102516460 [IFNA], 102519964 [IFNA], 106730619 [IFNA], 116663075 [IFNA], 116663078 [IFNA])
IRF3 => IFNB1 group
LY96 --- TLR4
MYD88 -> the complex of IRAK1 + TRAF6 + IRAK4
TRAF6 -> the complex of MAP3K7 + TAB1 + TAB2
MAP3K7 -> CHUK/IKBKB/IKBKG; MAP2K3/MAP2K6; MAP2K4/MAP2K7 (phosphorylation)
CHUK/IKBKB/IKBKG phosphorylates NFKBIA
NFKB1/RELA => SELE; SELP; ICAM1; VCAM1; 102515788 [CCL2]; CXCL8; MMP1/MMP3/MMP9; FAS; IL1B; IL6; TNF
CD36/102523265 [CD36] --- LYN
LYN -> VAV2/VAV1/VAV3
VAV2/VAV1/VAV3 -> RAC1
RAC1 -> the complex of NOX1/CYBB + 102509853 [CYBA] + NCF1 + NCF2 + NCF4
the complex of PPARG + RXRA/RXRB/RXRG => CD36/102523265 [CD36]; PPARG
TLR2/TLR4/TLR6 -> the complex of MYD88 + TIRAP
TLR2/TLR4/TLR6 -> MAPK1/MAPK3 (indirect effect)
MAPK1/MAPK3 -> RAP1A/RAP1B (indirect effect)
RAP1A/RAP1B -> RAC1
OLR1 -> the complex of NOX1/CYBB + 102509853 [CYBA] + NCF1 + NCF2 + NCF4 (indirect effect)
102509853 [CYBA] -> Hydrogen peroxide/Superoxide
Hydrogen peroxide/Superoxide -> NFKB1/RELA (indirect effect)
NFKB1/RELA => 102520714 [CCL5]; 116669206 [CCL3]; 116657069 [CXCL1_2_3]; IL12A/IL12B; NLRP3; IL18; OLR1
MYD88 -> the complex of IRAK1 + TRAF6 + IRAK4
Calcium cation -> CAMK2B group (CAMK2B, CAMK2A, CAMK2D, CAMK2G)
CAMK2B group -> Hydrogen peroxide (indirect effect)
TRAF6 -> the complex of MAP3K7 + TAB1 + TAB2
the complex of MAP3K7 + TAB1 + TAB2 -> CHUK/IKBKB/IKBKG (phosphorylation)
NFKBIA -+- NFKB1/RELA
HSPA5 -| ATF6; EIF2AK3; ERN1
ERN1 -> TRAF2
TRAF2 -> MAP3K7; MAP3K5; XBP1
MAP3K5 -> MAPK8/MAPK10/MAPK9 (phosphorylation)
MAP3K7 -> NFKB1/RELA (indirect effect)
EIF2AK3 -> EIF2S1
EIF2S1 -> ATF4
ATF4 => DDIT3
DDIT3 => ERO1A
ERO1A -> ITPR1 (indirect effect)
NLRP3 --- 102513340 [PYCARD]
102513340 [PYCARD] --- CASP1
CASP1 -> CASP1
CASP1 -> IL1B; IL18
TNFSF10 -> 102505260 [TNFRSF10A_B]/106730027 [TNFRSF10A_B]/116660778 [TNFRSF10A_B]
102505260 [TNFRSF10A_B]/106730027 [TNFRSF10A_B]/116660778 [TNFRSF10A_B] -> CASP8 (indirect effect)
CASP8 -> BID; CASP6; CASP3; CASP7
VLDLR -> PIK3CD group
Phosphatidylinositol-3,4,5-trisphosphate -> PDPK1; PLCB3 group (PLCB3, PLCB2, PLCB4, PLCB1, PLCG1)
PLCB3 group -> D-myo-Inositol 1,4,5-trisphosphate
PDPK1 -> AKT2 group
AKT2 group -| GSK3B (phosphorylation)
GSK3B -| NFATC1/NFATC2/NFATC3 (phosphorylation)
Calcium cation --- CALML6 group (CALML6, CALM2, CALM1, CALM3, CALML4, 102518712 [CALM])
CALML6 group -> PPP3CA group (PPP3CA, PPP3CB, PPP3CC, PPP3R2, PPP3R1)
PPP3CA group -> NFATC1/NFATC2/NFATC3 (dephosphorylation)
TNF -> TNFRSF1A
TNFRSF1A -> CASP8 (indirect effect)
FASLG -> FAS
FAS -> CASP8 (indirect effect)
OLR1 -| BCL2 (indirect effect)
OLR1 => 102512073 [BAX] (indirect effect)
BCL2 -| 102512073 [BAX]
102524306 [CYC]/116663281 [CYC]/116663681 [CYC] -> CASP9
102524306 [CYC]/116663281 [CYC]/116663681 [CYC] --- APAF1
CASP9 -> CASP6; CASP3; CASP7

## Genes
PIK3CD (102518643): LOW QUALITY PROTEIN: phosphatidylinositol 4,5-bisphosphate 3-kinase catalytic subunit delta isoform [K00922; EC 2.7.1.153]
PIK3CB (102519994): phosphatidylinositol 4,5-bisphosphate 3-kinase catalytic subunit beta isoform [K00922; EC 2.7.1.153]
PIK3CA (102523502): phosphatidylinositol 4,5-bisphosphate 3-kinase catalytic subunit alpha isoform [K00922; EC 2.7.1.153]
PLCG1 (102524452): 1-phosphatidylinositol 4,5-bisphosphate phosphodiesterase gamma-1 isoform X1 [K01116; EC 3.1.4.11]
CASP1 (102514999): caspase-1 [K01370; EC 3.4.22.36]
MMP1 (102517049): interstitial collagenase [K01388; EC 3.4.24.7]
MMP3 (102516794): stromelysin-1 [K01394; EC 3.4.24.17]
MMP9 (102509767): matrix metalloproteinase-9 [K01403; EC 3.4.24.35]
APAF1 (102516966): apoptotic protease-activating factor 1 isoform X3 [K02084]
BAD (102523295): bcl2-associated agonist of cell death isoform X2 [K02158]
102512073: ferritin light chain isoform X1 [K02159]
BCL2 (102518434): apoptosis regulator Bcl-2 isoform X1 [K02161]
CALML6 (102509134): LOW QUALITY PROTEIN: calmodulin-like protein 6 [K02183]
CALM2 (102512134): calmodulin-2 [K02183]
CALM1 (102512690): calmodulin-1 [K02183]
CALM3 (102516816): calmodulin-3 [K02183]
CALML4 (102517946): calmodulin-like protein 4 isoform X1 [K02183]
102518712: calmodulin [K02183]
CASP3 (102520133): caspase-3 [K02187; EC 3.4.22.56]
NFKB1 (102505905): nuclear factor NF-kappa-B p105 subunit isoform X1 [K02580]
102505690: phosphoinositide-3-kinase regulatory subunit alpha/beta/delta [K02649]
PIK3R2 (102513205): phosphatidylinositol 3-kinase regulatory subunit beta isoform X1 [K02649]
PIK3R1 (102520923): phosphatidylinositol 3-kinase regulatory subunit alpha isoform X2 [K02649]
PRKCA (102507832): protein kinase C alpha type isoform X1 [K02677; EC 2.7.11.13]
HRAS (102524334): GTPase HRas isoform X1 [K02833]
GSK3B (102504696): glycogen synthase kinase-3 beta isoform X1 [K03083; EC 2.7.11.26]
TNF (102510424): tumor necrosis factor [K03156]
TNFRSF1A (102508884): tumor necrosis factor receptor superfamily member 1A isoform X1 [K03158]
CD40 (102510463): tumor necrosis factor receptor superfamily member 5 isoform X1 [K03160]
CD40LG (102520018): CD40 ligand [K03161]
TRAF2 (102511649): TNF receptor-associated factor 2 isoform X1 [K03173; EC 2.3.2.27]
TRAF3 (102515034): TNF receptor-associated factor 3 isoform X1 [K03174]
TRAF6 (102520181): TNF receptor-associated factor 6 [K03175; EC 2.3.2.27]
EIF2S1 (102518617): eukaryotic translation initiation factor 2 subunit 1 [K03237]
HSPA6 (102516558): heat shock 70 kDa protein 6 [K03283]
HSPA1L (102517440): heat shock 70 kDa protein 1-like isoform X2 [K03283]
102517682: heat shock 70 kDa protein 1B [K03283]
HSPA8 (102521559): heat shock cognate 71 kDa protein [K03283]
116658237: heat shock 70 kDa protein 1B [K03283]
HSPD1 (102506590): 60 kDa heat shock protein, mitochondrial [K04077; EC 5.6.1.7]
HSP90AA1 (102516141): heat shock protein HSP 90-alpha isoform X1 [K04079]
HSP90AB1 (102516313): heat shock protein HSP 90-beta [K04079]
PPP3CA (102505131): serine/threonine-protein phosphatase 2B catalytic subunit alpha isoform isoform X1 [K04348; EC 3.1.3.16]
PPP3CB (102513924): serine/threonine-protein phosphatase 2B catalytic subunit beta isoform isoform X1 [K04348; EC 3.1.3.16]
PPP3CC (102515660): serine/threonine-protein phosphatase 2B catalytic subunit gamma isoform isoform X1 [K04348; EC 3.1.3.16]
RAP1A (102516450): ras-related protein Rap-1A [K04353]
MAPK1 (102517586): mitogen-activated protein kinase 1 [K04371; EC 2.7.11.24]
MAPK3 (102521659): mitogen-activated protein kinase 3 [K04371; EC 2.7.11.24]
ATF4 (102508076): cyclic AMP-dependent transcription factor ATF-4 [K04374]
FOS (102519397): proto-oncogene c-Fos [K04379]
FASLG (102503604): tumor necrosis factor ligand superfamily member 6 [K04389]
FAS (102518538): tumor necrosis factor receptor superfamily member 6 isoform X1 [K04390]
CD14 (106728753): monocyte differentiation antigen CD14 [K04391]
RAC1 (102516893): ras-related C3 botulinum toxin substrate 1 isoform X1 [K04392]
CDC42 (102514486): cell division control protein 42 homolog isoform X1 [K04393]
CASP6 (102521752): caspase-6 [K04396; EC 3.4.22.59]
CASP7 (102509752): caspase-7 [K04397; EC 3.4.22.60]
CASP8 (102508224): caspase-8 [K04398; EC 3.4.22.61]
CASP9 (102519816): caspase-9 isoform X1 [K04399; EC 3.4.22.62]
TAB1 (102508813): TGF-beta-activated kinase 1 and MAP3K7-binding protein 1 [K04403]
TAB2 (102516031): TGF-beta-activated kinase 1 and MAP3K7-binding protein 2 isoform X1 [K04404]
MAP3K5 (102522243): mitogen-activated protein kinase kinase kinase 5 isoform X1 [K04426; EC 2.7.11.25]
MAP3K7 (102519538): mitogen-activated protein kinase kinase kinase 7 isoform X1 [K04427; EC 2.7.11.25]
MAP2K4 (102513578): dual specificity mitogen-activated protein kinase kinase 4 isoform X1 [K04430; EC 2.7.12.2]
MAP2K7 (102506459): dual specificity mitogen-activated protein kinase kinase 7 isoform X1 [K04431; EC 2.7.12.2]
MAP2K3 (102523780): dual specificity mitogen-activated protein kinase kinase 3 isoform X1 [K04432; EC 2.7.12.2]
MAP2K6 (102519784): dual specificity mitogen-activated protein kinase kinase 6 [K04433; EC 2.7.12.2]
MAPK8 (102503577): mitogen-activated protein kinase 8 isoform X1 [K04440; EC 2.7.11.24]
MAPK10 (102509448): mitogen-activated protein kinase 10 isoform X1 [K04440; EC 2.7.11.24]
MAPK9 (102518561): mitogen-activated protein kinase 9 isoform X1 [K04440; EC 2.7.11.24]
MAPK14 (102511078): mitogen-activated protein kinase 14 isoform X1 [K04441; EC 2.7.11.24]
MAPK13 (102511298): mitogen-activated protein kinase 13 isoform X1 [K04441; EC 2.7.11.24]
MAPK12 (102516847): mitogen-activated protein kinase 12 isoform X1 [K04441; EC 2.7.11.24]
MAPK11 (102519781): mitogen-activated protein kinase 11 [K04441; EC 2.7.11.24]
NFATC1 (102523589): nuclear factor of activated T-cells, cytoplasmic 1 isoform X1 [K04446]
JAK2 (102520220): LOW QUALITY PROTEIN: tyrosine-protein kinase JAK2 [K04447; EC 2.7.10.2]
JUN (102516943): transcription factor AP-1 [K04448]
TP53 (102524476): cellular tumor antigen p53 [K04451]
DDIT3 (102517621): DNA damage-inducible transcript 3 protein [K04452]
AKT2 (102503460): RAC-beta serine/threonine-protein kinase isoform X1 [K04456; EC 2.7.11.1]
AKT3 (102515350): RAC-gamma serine/threonine-protein kinase isoform X1 [K04456; EC 2.7.11.1]
102519101: RAC-gamma serine\/threonine-protein kinase-like [K04456; EC 2.7.11.1]
AKT1 (106729149): LOW QUALITY PROTEIN: RAC-alpha serine/threonine-protein kinase [K04456; EC 2.7.11.1]
CHUK (102503497): inhibitor of nuclear factor kappa-B kinase subunit alpha isoform X1 [K04467; EC 2.7.11.10]
RHOA (102507993): transforming protein RhoA [K04513]
CAMK2B (102506589): calcium/calmodulin-dependent protein kinase type II subunit beta isoform X1 [K04515; EC 2.7.11.17]
CAMK2A (102512557): calcium/calmodulin-dependent protein kinase type II subunit alpha isoform X1 [K04515; EC 2.7.11.17]
CAMK2D (102521522): calcium/calmodulin-dependent protein kinase type II subunit delta isoform X1 [K04515; EC 2.7.11.17]
CAMK2G (102522167): calcium/calmodulin-dependent protein kinase type II subunit gamma isoform X1 [K04515; EC 2.7.11.17]
IL1B (102521979): interleukin-1 beta [K04519]
SOD2 (102522368): superoxide dismutase [Mn], mitochondrial [K04564; EC 1.15.1.1]
BCL2L1 (102504996): bcl-2-like protein 1 isoform X2 [K04570]
STAT3 (102520228): signal transducer and activator of transcription 3 isoform X4 [K04692]
TNFSF10 (102506160): tumor necrosis factor ligand superfamily member 10 [K04721]
102505260: tumor necrosis factor receptor superfamily member 10B isoform X1 [K04722]
106730027: tumor necrosis factor receptor superfamily member 10A isoform X1 [K04722]
116660778: tumor necrosis factor receptor superfamily member 10B-like isoform X1 [K04722]
BID (102522363): BH3-interacting domain death agonist isoform X1 [K04726]
MYD88 (102506575): myeloid differentiation primary response protein MyD88 isoform X1 [K04729]
IRAK1 (102523767): interleukin-1 receptor-associated kinase 1 [K04730; EC 2.7.11.1]
IRAK4 (102518467): interleukin-1 receptor-associated kinase 4 [K04733; EC 2.7.11.1]
NFKBIA (102519409): NF-kappa-B inhibitor alpha [K04734]
RELA (102506204): transcription factor p65 isoform X1 [K04735]
ITPR1 (102521814): inositol 1,4,5-trisphosphate receptor type 1 isoform X1 [K04958]
LBP (102522496): lipopolysaccharide-binding protein [K05399]
106730101: lipopolysaccharide-binding protein [K05399]
LY96 (102523256): lymphocyte antigen 96 [K05400]
TIRAP (102524429): toll-interleukin 1 receptor (TIR) domain-containing adaptor protein [K05403]
IL6 (102515320): interleukin-6 [K05405]
IL12A (102507202): interleukin-12 subunit alpha isoform X2 [K05406]
116669206: LOW QUALITY PROTEIN: C-C motif chemokine 3-like [K05408]
TICAM2 (106730782): TRIF-related adaptor molecule [K05409]
TBK1 (102514948): serine/threonine-protein kinase TBK1 isoform X1 [K05410; EC 2.7.11.10]
IRF3 (102506077): interferon regulatory factor 3 isoform X1 [K05411]
102512333: interferon alpha-1-like [K05414]
102513056: interferon alpha-3-like [K05414]
102513158: LOW QUALITY PROTEIN: interferon alpha-14 [K05414]
102516460: interferon alpha-14-like [K05414]
102519964: interferon alpha-1-like [K05414]
106730619: LOW QUALITY PROTEIN: interferon alpha-14-like [K05414]
116663075: interferon alpha-1-like [K05414]
116663078: interferon alpha-1-like [K05414]
IFNB1 (102513411): interferon beta [K05415]
IL12B (102515488): interleukin-12 subunit beta [K05425]
IL18 (102520544): interleukin-18 isoform X3 [K05482]
116657069: LOW QUALITY PROTEIN: growth-regulated alpha protein-like [K05505]
NFE2L2 (102507191): nuclear factor erythroid 2-related factor 2 isoform X2 [K05638]
ABCA1 (102509338): LOW QUALITY PROTEIN: phospholipid-transporting ATPase ABCA1 [K05641]
ABCG1 (102511441): ATP-binding cassette sub-family G member 1 isoform X1 [K05679]
SRC (102520048): proto-oncogene tyrosine-protein kinase Src isoform X1 [K05704; EC 2.7.10.2]
VAV2 (102509705): guanine nucleotide exchange factor VAV2 isoform X1 [K05730]
VAV1 (102511438): proto-oncogene vav [K05730]
VAV3 (102518740): LOW QUALITY PROTEIN: guanine nucleotide exchange factor VAV3 [K05730]
TICAM1 (102522409): TIR domain-containing adapter molecule 1 [K05842]
LYN (102515625): tyrosine-protein kinase Lyn isoform X2 [K05854; EC 2.7.10.2]
PLCB3 (102505338): 1-phosphatidylinositol 4,5-bisphosphate phosphodiesterase beta-3 isoform X1 [K05858; EC 3.1.4.11]
PLCB2 (102509058): 1-phosphatidylinositol 4,5-bisphosphate phosphodiesterase beta-2 isoform X3 [K05858; EC 3.1.4.11]
PLCB4 (102513431): 1-phosphatidylinositol 4,5-bisphosphate phosphodiesterase beta-4 isoform X1 [K05858; EC 3.1.4.11]
PLCB1 (102513996): 1-phosphatidylinositol 4,5-bisphosphate phosphodiesterase beta-1 isoform X1 [K05858; EC 3.1.4.11]
102523265: platelet glycoprotein 4 [K06259]
CD36 (102524028): platelet glycoprotein 4 [K06259]
PPP3R2 (106729683): calcineurin subunit B type 2 [K06268]
PPP3R1 (116669020): calcineurin subunit B type 1 [K06268]
PDPK1 (102504617): 3-phosphoinositide-dependent protein kinase 1 isoform X1 [K06276; EC 2.7.11.1]
ICAM1 (102509968): intercellular adhesion molecule 1 isoform X1 [K06490]
SELE (102524552): E-selectin isoform X1 [K06494]
SELP (102507467): LOW QUALITY PROTEIN: P-selectin [K06496]
VCAM1 (102517976): vascular cell adhesion protein 1 isoform X1 [K06527]
IKBKB (102508142): inhibitor of nuclear factor kappa-B kinase subunit beta [K07209; EC 2.7.11.10]
IKBKG (102519782): NF-kappa-B essential modulator isoform X1 [K07210]
IKBKE (102519234): inhibitor of nuclear factor kappa-B kinase subunit epsilon isoform X1 [K07211; EC 2.7.11.10]
102518111: cytochrome P450 1A1 isoform X1 [K07408; EC 1.14.14.1]
102509190: cytochrome P450 2J2 isoform X1 [K07418; EC 1.14.14.1, 1.14.14.73, 1.14.14.74, 1.14.14.75]
102509309: cytochrome P450 2J2 isoform X1 [K07418; EC 1.14.14.1, 1.14.14.73, 1.14.14.74, 1.14.14.75]
102511878: cytochrome P450 2J2 isoform X1 [K07418; EC 1.14.14.1, 1.14.14.73, 1.14.14.74, 1.14.14.75]
102518893: cytochrome P450 2J2 [K07418; EC 1.14.14.1, 1.14.14.73, 1.14.14.74, 1.14.14.75]
102522750: cytochrome P450 2J2 isoform X1 [K07418; EC 1.14.14.1, 1.14.14.73, 1.14.14.74, 1.14.14.75]
KRAS (102516372): GTPase KRas isoform X1 [K07827]
NRAS (102509562): GTPase NRas [K07828]
RAP1B (102524037): ras-related protein Rap-1b [K07836]
NOX1 (102514861): NADPH oxidase 1 isoform X2 [K08008]
102509853: cytochrome b-245, alpha polypeptide [K08009]
NCF2 (102511856): neutrophil cytosol factor 2 [K08010]
NCF1 (102503581): neutrophil cytosol factor 1 [K08011]
NCF4 (102521553): neutrophil cytosolic factor 4 [K08012]
RXRA (102518674): retinoic acid receptor RXR-alpha isoform X1 [K08524]
RXRB (102517692): retinoic acid receptor RXR-beta isoform X1 [K08525]
RXRG (102517333): retinoic acid receptor RXR-gamma isoform X1 [K08526]
PPARG (102516350): peroxisome proliferator-activated receptor gamma isoform X1 [K08530]
102524306: cytochrome c [K08738]
116663281: cytochrome c [K08738]
116663681: cytochrome c [K08738]
APOA1 (102508000): apolipoprotein A-I [K08757]
APOA4 (102523104): apolipoprotein A-IV [K08760]
OLR1 (102521858): oxidised low-density lipoprotein receptor 1 [K08763]
ERN1 (102518977): serine/threonine-protein kinase/endoribonuclease IRE1 isoform X1 [K08852; EC 2.7.11.1, 3.1.26.-]
EIF2AK3 (102523410): eukaryotic translation initiation factor 2-alpha kinase 3 isoform X1 [K08860; EC 2.7.11.1]
XBP1 (102510269): LOW QUALITY PROTEIN: X-box-binding protein 1 [K09027]
ATF6 (102515280): cyclic AMP-dependent transcription factor ATF-6 alpha [K09054]
POU2F1 (102504733): POU domain, class 2, transcription factor 1 isoform X2 [K09364]
POU2F2 (102504960): POU domain, class 2, transcription factor 2 isoform X1 [K09364]
POU2F3 (102509211): LOW QUALITY PROTEIN: POU domain, class 2, transcription factor 3 [K09364]
IRF7 (116666573): interferon regulatory factor 7 [K09447]
HSP90B1 (102517515): endoplasmin [K09487]
HSPA4 (102518177): heat shock 70 kDa protein 4 isoform X1 [K09489]
HSPA5 (102515954): endoplasmic reticulum chaperone BiP [K09490; EC 5.6.1.10]
CXCL8 (102506409): interleukin-8 [K10030]
TLR2 (102523960): toll-like receptor 2 isoform X1 [K10159]
TLR4 (102522349): toll-like receptor 4 isoform X1 [K10160]
TLR6 (102517391): toll-like receptor 6 isoform X1 [K10169]
MIB1 (102519350): LOW QUALITY PROTEIN: E3 ubiquitin-protein ligase MIB1 [K10645; EC 2.3.2.27]
MIB2 (102520232): LOW QUALITY PROTEIN: E3 ubiquitin-protein ligase MIB2 [K10645; EC 2.3.2.27]
ERO1A (102512130): ERO1-like protein alpha [K10950; EC 1.8.4.-]
ARHGEF1 (102504201): rho guanine nucleotide exchange factor 1 isoform X1 [K12330]
LDLR (102506814): low-density lipoprotein receptor isoform X1 [K12473]
102520714: C-C motif chemokine 5 [K12499]
TANK (102517502): TRAF family member-associated NF-kappa-B activator isoform X3 [K12650]
102513340: apoptosis-associated speck-like protein containing a CARD isoform X1 [K12799]
NLRP3 (102520415): NACHT, LRR and PYD domains-containing protein 3 [K12800]
NOS3 (102524296): nitric oxide synthase, endothelial isoform X1 [K13242; EC 1.14.13.39]
APOB (102518330): LOW QUALITY PROTEIN: apolipoprotein B-100 [K14462]
102515788: C-C motif chemokine 2 [K14624]
NFATC2 (102521501): nuclear factor of activated T-cells, cytoplasmic 2 isoform X1 [K17332]
NFATC3 (102514634): nuclear factor of activated T-cells, cytoplasmic 3 isoform X1 [K17333]
ROCK2 (102512572): rho-associated protein kinase 2 isoform X1 [K17388; EC 2.7.11.39]
AGER (102523226): LOW QUALITY PROTEIN: advanced glycosylation end product-specific receptor [K19722]
VLDLR (102512365): very low-density lipoprotein receptor [K20053]
CYBB (102517434): cytochrome b-245 heavy chain [K21421; EC 1.-.-.-]
HSPA2 (102524235): heat shock 70kDa protein 2 [K26598]
